Target: Lsm2
Organism: Rattus norvegicus (translated from human by orthology)
Evidence: text mining, prediction, high-throughput screens or automatic expansion of pathway diagrams; not curated as such by hand
Identifier: A6KTP7

Text-mined or predicted regulation:
- Transcription factors without a cited paper, each regulates transcription of Lsm2: A0A8I5ZMQ8, Egr1, Ets1, Hnf4a, Mitf, Zfp263 [PAZAR, DoRothEA confidence D]; E2f4 [ARACNe-GTEx, PAZAR, DoRothEA confidence D]; F7EYG9 [ReMap, DoRothEA confidence D]; Spi1 [ENCODE-proximal, PAZAR, DoRothEA confidence D]